Glutamate metabolism in Pseudaminobacter salicylatoxidans KCT001
Subsystem of EMBL GEMs Pseudaminobacter salicylatoxidans KCT001, a genome-scale metabolic model of Pseudaminobacter salicylatoxidans KCT001. It holds 6 reactions and 11 genes.
The model file names no subsystems; reactions are grouped by the subsystem or pathway that their identifiers have in BiGG, VMH, KEGG or MetaCyc, so a group may be only a fragment of its pathway.

- ATP + L-Glutamate + Ammonium => ADP + L-Glutamine + H+ + Phosphate in the cytosol. Glutamine synthetase (EC 6.3.1.2), encoded by WP_019171193.1 or WP_019171194.1 or WP_019173269.1 or WP_019173295.1.
- L-Glutamine + H2O => L-Glutamate + Ammonium in the cytosol. Glutaminase (EC 6.3.5.5), encoded by WP_019170385.1 or WP_026060330.1.
- L-Glutamate + H+ => 4-Aminobutanoate + CO2 in the cytosol. Glutamate Decarboxylase (EC 4.1.1.15), encoded by WP_019171137.1.
- L-Glutamate + H2O + NAD+ => 2-Oxoglutarate + H+ + NADH + Ammonium in the cytosol. Glutamate dehydrogenase  NAD (EC 1.4.1.4), encoded by WP_019170822.1.
- L-Glutamate + H2O + NADP+ <=> 2-Oxoglutarate + H+ + NADPH + Ammonium in the cytosol. Glutamate dehydrogenase (NADP) (EC 1.4.1.4), encoded by WP_019172688.1.
- 2-Oxoglutarate + L-Glutamine + H+ + NADPH => 2 L-Glutamate + NADP+ in the cytosol. Glutamate synthase (NADPH) (EC 1.4.1.13), encoded by WP_019171013.1 and WP_019171014.1.

Genes: WP_019171193.1, WP_019171194.1, WP_019173269.1, WP_019173295.1, WP_019171137.1, WP_019170822.1, WP_019172688.1, WP_019170385.1, WP_026060330.1, WP_019171013.1, WP_019171014.1